Organism: Capsicum annuum
Source: MapMan bin assignment (PLAZA 5.0)

Translocator (1):
CAN.G313.17

MapMan bin: Carbohydrate metabolism > sucrose metabolism > triose-phosphate translocation
Identifier: 3.1.1
Parent bin: Carbohydrate metabolism > sucrose metabolism
Child terms with annotated genes: Carbohydrate metabolism > sucrose metabolism > triose-phosphate translocation > triose phosphate:phosphate translocator (1)
